Organism: Spirodela polyrhiza
Source: MapMan bin assignment (MapMan store resource 545)

Genes assigned to this bin (4):
spipo11g0002400, spipo2g0095000, spipo3g0105700, spipo9g0019300

MapMan bin: Chromatin organisation > organelle machinery > SWI-B chromatin-remodeling complexes > component SWIB
Identifier: 12.7.1.1
Parent bin: Chromatin organisation > organelle machinery > SWI-B chromatin-remodeling complexes
